Organism: Brassica napus
Source: MapMan bin assignment (PLAZA 5.0)

Genes assigned to this bin (5):
A04p15700, A07p21500, C04p05170, C06p21110, C08p28500

MapMan bin: RNA biosynthesis > RNA polymerase II-dependent transcription > transcription initiation > SNAP snRNA transcription factor complex > component SNAPC1
Identifier: 15.3.3.7.1
Parent bin: RNA biosynthesis > RNA polymerase II-dependent transcription > transcription initiation > SNAP snRNA transcription factor complex
